L-phenylalanine biosynthesis in Arcticibacter svalbardensis MN12-7

Class: Amino-acid biosynthesis. Proteins placed by automatic annotation (unreviewed entries).

Sub-pathway: phenylpyruvate from prephenate
Step 1 of 1: prephenate dehydratase (EC 4.2.1.51). Genes: ADIARSV_2326 (R9GSE2)
  prephenate + H(+) = 3-phenylpyruvate + CO2 + H2O [RHEA:21648]
